One subsystem of iWV1314 (panAsp-GEM), a genome-scale metabolic model of Aspergillus oryzae: 116 reactions and 25 genes.

1. Long-chain-fatty-acid-CoA ligase, EC 6.2.1.3
   ATP + butyrate + CoA -> AMP + butyryl-CoA + H2O + diphosphate  (cytosol)
   Genes: AO090102000633

2. Long-chain-fatty-acid-CoA ligase, EC 6.2.1.3
   ATP + butyrate + CoA -> AMP + butyryl-CoA + H2O + diphosphate  (cytosol)
   Genes: AO090102000634

3. Long-chain-fatty-acid-CoA ligase, EC 6.2.1.3
   ATP + butyrate + CoA -> AMP + butyryl-CoA + H2O + diphosphate  (cytosol)
   Genes: AO090011000642

4. Long-chain-fatty-acid-CoA ligase, EC 6.2.1.3
   ATP + butyrate + CoA -> AMP + butyryl-CoA + H2O + diphosphate  (cytosol)
   Genes: AO090023000529

5. Long-chain-fatty-acid-CoA ligase, EC 6.2.1.3
   ATP + butyrate + CoA -> AMP + butyryl-CoA + H2O + diphosphate  (cytosol)
   Genes: AO090038000487

6. Long-chain-fatty-acid-CoA ligase, EC 6.2.1.3
   ATP + hexanoate + CoA -> AMP + hexanoyl-CoA + H2O + diphosphate  (cytosol)
   Genes: AO090102000633

7. Long-chain-fatty-acid-CoA ligase, EC 6.2.1.3
   ATP + hexanoate + CoA -> AMP + hexanoyl-CoA + H2O + diphosphate  (cytosol)
   Genes: AO090102000634

8. Long-chain-fatty-acid-CoA ligase, EC 6.2.1.3
   ATP + hexanoate + CoA -> AMP + hexanoyl-CoA + H2O + diphosphate  (cytosol)
   Genes: AO090011000642

9. Long-chain-fatty-acid-CoA ligase, EC 6.2.1.3
   ATP + hexanoate + CoA -> AMP + hexanoyl-CoA + H2O + diphosphate  (cytosol)
   Genes: AO090023000529

10. Long-chain-fatty-acid-CoA ligase, EC 6.2.1.3
   ATP + hexanoate + CoA -> AMP + hexanoyl-CoA + H2O + diphosphate  (cytosol)
   Genes: AO090038000487

11. Long-chain-fatty-acid-CoA ligase, EC 6.2.1.3
   ATP + octanoate + CoA -> AMP + octanoyl-CoA + H2O + diphosphate  (cytosol)
   Genes: AO090102000633

12. Long-chain-fatty-acid-CoA ligase, EC 6.2.1.3
   ATP + octanoate + CoA -> AMP + octanoyl-CoA + H2O + diphosphate  (cytosol)
   Genes: AO090102000634

13. Long-chain-fatty-acid-CoA ligase, EC 6.2.1.3
   ATP + octanoate + CoA -> AMP + octanoyl-CoA + H2O + diphosphate  (cytosol)
   Genes: AO090011000642

14. Long-chain-fatty-acid-CoA ligase, EC 6.2.1.3
   ATP + octanoate + CoA -> AMP + octanoyl-CoA + H2O + diphosphate  (cytosol)
   Genes: AO090023000529

15. Long-chain-fatty-acid-CoA ligase, EC 6.2.1.3
   ATP + octanoate + CoA -> AMP + octanoyl-CoA + H2O + diphosphate  (cytosol)
   Genes: AO090038000487

16. Long-chain-fatty-acid-CoA ligase, EC 6.2.1.3
   ATP + decanoate + CoA -> AMP + decanoyl-CoA + H2O + diphosphate  (cytosol)
   Genes: AO090102000633

17. Long-chain-fatty-acid-CoA ligase, EC 6.2.1.3
   ATP + decanoate + CoA -> AMP + decanoyl-CoA + H2O + diphosphate  (cytosol)
   Genes: AO090102000634

18. Long-chain-fatty-acid-CoA ligase, EC 6.2.1.3
   ATP + decanoate + CoA -> AMP + decanoyl-CoA + H2O + diphosphate  (cytosol)
   Genes: AO090011000642

19. Long-chain-fatty-acid-CoA ligase, EC 6.2.1.3
   ATP + decanoate + CoA -> AMP + decanoyl-CoA + H2O + diphosphate  (cytosol)
   Genes: AO090023000529

20. Long-chain-fatty-acid-CoA ligase, EC 6.2.1.3
   ATP + decanoate + CoA -> AMP + decanoyl-CoA + H2O + diphosphate  (cytosol)
   Genes: AO090038000487

21. Long-chain-fatty-acid-CoA ligase, EC 6.2.1.3
   ATP + laurate + CoA -> AMP + lauroyl-CoA + H2O + diphosphate  (cytosol)
   Genes: AO090102000633

22. Long-chain-fatty-acid-CoA ligase, EC 6.2.1.3
   ATP + laurate + CoA -> AMP + lauroyl-CoA + H2O + diphosphate  (cytosol)
   Genes: AO090102000634

23. Long-chain-fatty-acid-CoA ligase, EC 6.2.1.3
   ATP + laurate + CoA -> AMP + lauroyl-CoA + H2O + diphosphate  (cytosol)
   Genes: AO090011000642

24. Long-chain-fatty-acid-CoA ligase, EC 6.2.1.3
   ATP + laurate + CoA -> AMP + lauroyl-CoA + H2O + diphosphate  (cytosol)
   Genes: AO090023000529

25. Long-chain-fatty-acid-CoA ligase, EC 6.2.1.3
   ATP + laurate + CoA -> AMP + lauroyl-CoA + H2O + diphosphate  (cytosol)
   Genes: AO090038000487

26. Long-chain-fatty-acid-CoA ligase, EC 6.2.1.3
   ATP + myristate + CoA -> AMP + myristoyl-CoA + H2O + diphosphate  (cytosol)
   Genes: AO090102000633

27. Long-chain-fatty-acid-CoA ligase, EC 6.2.1.3
   ATP + myristate + CoA -> AMP + myristoyl-CoA + H2O + diphosphate  (cytosol)
   Genes: AO090102000634

28. Long-chain-fatty-acid-CoA ligase, EC 6.2.1.3
   ATP + myristate + CoA -> AMP + myristoyl-CoA + H2O + diphosphate  (cytosol)
   Genes: AO090011000642

29. Long-chain-fatty-acid-CoA ligase, EC 6.2.1.3
   ATP + myristate + CoA -> AMP + myristoyl-CoA + H2O + diphosphate  (cytosol)
   Genes: AO090023000529

30. Long-chain-fatty-acid-CoA ligase, EC 6.2.1.3
   ATP + myristate + CoA -> AMP + myristoyl-CoA + H2O + diphosphate  (cytosol)
   Genes: AO090038000487

31. Long-chain-fatty-acid-CoA ligase, EC 6.2.1.3
   ATP + palmitate + CoA -> AMP + palmitoyl-CoA + H2O + diphosphate  (cytosol)
   Genes: AO090102000633

32. Long-chain-fatty-acid-CoA ligase, EC 6.2.1.3
   ATP + palmitate + CoA -> AMP + palmitoyl-CoA + H2O + diphosphate  (cytosol)
   Genes: AO090102000634

33. Long-chain-fatty-acid-CoA ligase, EC 6.2.1.3
   ATP + palmitate + CoA -> AMP + palmitoyl-CoA + H2O + diphosphate  (cytosol)
   Genes: AO090011000642

34. Long-chain-fatty-acid-CoA ligase, EC 6.2.1.3
   ATP + palmitate + CoA -> AMP + palmitoyl-CoA + H2O + diphosphate  (cytosol)
   Genes: AO090023000529

35. Long-chain-fatty-acid-CoA ligase, EC 6.2.1.3
   ATP + palmitate + CoA -> AMP + palmitoyl-CoA + H2O + diphosphate  (cytosol)
   Genes: AO090038000487

36. Long-chain-fatty-acid-CoA ligase, EC 6.2.1.3
   ATP + hexadecenoate + CoA -> AMP + hexadecenoyl-CoA + H2O + diphosphate  (cytosol)
   Genes: AO090102000633

37. Long-chain-fatty-acid-CoA ligase, EC 6.2.1.3
   ATP + hexadecenoate + CoA -> AMP + hexadecenoyl-CoA + H2O + diphosphate  (cytosol)
   Genes: AO090102000634

38. Long-chain-fatty-acid-CoA ligase, EC 6.2.1.3
   ATP + hexadecenoate + CoA -> AMP + hexadecenoyl-CoA + H2O + diphosphate  (cytosol)
   Genes: AO090011000642

39. Long-chain-fatty-acid-CoA ligase, EC 6.2.1.3
   ATP + hexadecenoate + CoA -> AMP + hexadecenoyl-CoA + H2O + diphosphate  (cytosol)
   Genes: AO090023000529

40. Long-chain-fatty-acid-CoA ligase, EC 6.2.1.3
   ATP + hexadecenoate + CoA -> AMP + hexadecenoyl-CoA + H2O + diphosphate  (cytosol)
   Genes: AO090038000487

41. Long-chain-fatty-acid-CoA ligase, EC 6.2.1.3
   ATP + hexadecadienoate + CoA -> AMP + hexadecadienoyl-CoA + H2O + diphosphate  (cytosol)
   Genes: AO090102000633

42. Long-chain-fatty-acid-CoA ligase, EC 6.2.1.3
   ATP + hexadecadienoate + CoA -> AMP + hexadecadienoyl-CoA + H2O + diphosphate  (cytosol)
   Genes: AO090102000634

43. Long-chain-fatty-acid-CoA ligase, EC 6.2.1.3
   ATP + hexadecadienoate + CoA -> AMP + hexadecadienoyl-CoA + H2O + diphosphate  (cytosol)
   Genes: AO090011000642

44. Long-chain-fatty-acid-CoA ligase, EC 6.2.1.3
   ATP + hexadecadienoate + CoA -> AMP + hexadecadienoyl-CoA + H2O + diphosphate  (cytosol)
   Genes: AO090023000529

45. Long-chain-fatty-acid-CoA ligase, EC 6.2.1.3
   ATP + hexadecadienoate + CoA -> AMP + hexadecadienoyl-CoA + H2O + diphosphate  (cytosol)
   Genes: AO090038000487

46. Long-chain-fatty-acid-CoA ligase, EC 6.2.1.3
   ATP + stearate + CoA -> AMP + stearoyl-CoA + H2O + diphosphate  (cytosol)
   Genes: AO090102000633

47. Long-chain-fatty-acid-CoA ligase, EC 6.2.1.3
   ATP + stearate + CoA -> AMP + stearoyl-CoA + H2O + diphosphate  (cytosol)
   Genes: AO090102000634

48. Long-chain-fatty-acid-CoA ligase, EC 6.2.1.3
   ATP + stearate + CoA -> AMP + stearoyl-CoA + H2O + diphosphate  (cytosol)
   Genes: AO090011000642

49. Long-chain-fatty-acid-CoA ligase, EC 6.2.1.3
   ATP + stearate + CoA -> AMP + stearoyl-CoA + H2O + diphosphate  (cytosol)
   Genes: AO090023000529

50. Long-chain-fatty-acid-CoA ligase, EC 6.2.1.3
   ATP + stearate + CoA -> AMP + stearoyl-CoA + H2O + diphosphate  (cytosol)
   Genes: AO090038000487

51. Long-chain-fatty-acid-CoA ligase, EC 6.2.1.3
   ATP + oleic acid + CoA -> AMP + oleoyl-CoA + H2O + diphosphate  (cytosol)
   Genes: AO090102000633

52. Long-chain-fatty-acid-CoA ligase, EC 6.2.1.3
   ATP + oleic acid + CoA -> AMP + oleoyl-CoA + H2O + diphosphate  (cytosol)
   Genes: AO090102000634

53. Long-chain-fatty-acid-CoA ligase, EC 6.2.1.3
   ATP + oleic acid + CoA -> AMP + oleoyl-CoA + H2O + diphosphate  (cytosol)
   Genes: AO090011000642

54. Long-chain-fatty-acid-CoA ligase, EC 6.2.1.3
   ATP + oleic acid + CoA -> AMP + oleoyl-CoA + H2O + diphosphate  (cytosol)
   Genes: AO090023000529

55. Long-chain-fatty-acid-CoA ligase, EC 6.2.1.3
   ATP + oleic acid + CoA -> AMP + oleoyl-CoA + H2O + diphosphate  (cytosol)
   Genes: AO090038000487

56. Long-chain-fatty-acid-CoA ligase, EC 6.2.1.3
   ATP + linoleate + CoA -> AMP + linolenoyl-CoA + H2O + diphosphate  (cytosol)
   Genes: AO090102000633

57. Long-chain-fatty-acid-CoA ligase, EC 6.2.1.3
   ATP + linoleate + CoA -> AMP + linolenoyl-CoA + H2O + diphosphate  (cytosol)
   Genes: AO090102000634

58. Long-chain-fatty-acid-CoA ligase, EC 6.2.1.3
   ATP + linoleate + CoA -> AMP + linolenoyl-CoA + H2O + diphosphate  (cytosol)
   Genes: AO090011000642

59. Long-chain-fatty-acid-CoA ligase, EC 6.2.1.3
   ATP + linoleate + CoA -> AMP + linolenoyl-CoA + H2O + diphosphate  (cytosol)
   Genes: AO090023000529

60. Long-chain-fatty-acid-CoA ligase, EC 6.2.1.3
   ATP + linoleate + CoA -> AMP + linolenoyl-CoA + H2O + diphosphate  (cytosol)
   Genes: AO090038000487

61. Long-chain-fatty-acid-CoA ligase, EC 6.2.1.3
   ATP + octadecatrienoic acid + CoA -> AMP + octadecatrienoyl-CoA + H2O + diphosphate  (cytosol)
   Genes: AO090102000633

62. Long-chain-fatty-acid-CoA ligase, EC 6.2.1.3
   ATP + octadecatrienoic acid + CoA -> AMP + octadecatrienoyl-CoA + H2O + diphosphate  (cytosol)
   Genes: AO090102000634

63. Long-chain-fatty-acid-CoA ligase, EC 6.2.1.3
   ATP + octadecatrienoic acid + CoA -> AMP + octadecatrienoyl-CoA + H2O + diphosphate  (cytosol)
   Genes: AO090011000642

64. Long-chain-fatty-acid-CoA ligase, EC 6.2.1.3
   ATP + octadecatrienoic acid + CoA -> AMP + octadecatrienoyl-CoA + H2O + diphosphate  (cytosol)
   Genes: AO090023000529

65. Long-chain-fatty-acid-CoA ligase, EC 6.2.1.3
   ATP + octadecatrienoic acid + CoA -> AMP + octadecatrienoyl-CoA + H2O + diphosphate  (cytosol)
   Genes: AO090038000487

66. Long-chain-fatty-acid-CoA ligase, EC 6.2.1.3
   ATP + CoA + free fatty acids -> AMP + H2O + diphosphate + long-chain acyl-CoAs  (cytosol)
   Genes: AO090102000633

67. Long-chain-fatty-acid-CoA ligase, EC 6.2.1.3
   ATP + CoA + free fatty acids -> AMP + H2O + diphosphate + long-chain acyl-CoAs  (cytosol)
   Genes: AO090102000634

68. Long-chain-fatty-acid-CoA ligase, EC 6.2.1.3
   ATP + CoA + free fatty acids -> AMP + H2O + diphosphate + long-chain acyl-CoAs  (cytosol)
   Genes: AO090011000642

69. Long-chain-fatty-acid-CoA ligase, EC 6.2.1.3
   ATP + CoA + free fatty acids -> AMP + H2O + diphosphate + long-chain acyl-CoAs  (cytosol)
   Genes: AO090023000529

70. Long-chain-fatty-acid-CoA ligase, EC 6.2.1.3
   ATP + CoA + free fatty acids -> AMP + H2O + diphosphate + long-chain acyl-CoAs  (cytosol)
   Genes: AO090038000487

71. Very-long-chain acyl-CoA dehydrogenase, EC 1.3.99.13
   stearoyl-CoA + FAD -> trans-octadec-2-enoyl-CoA + FADH2  (mitochondrion)
   Genes: AO090005000482

72. Enoyl-CoA hydratase, EC 4.2.1.17
   trans-octadec-2-enoyl-CoA + H2O <-> 3-hydroxystearoyl-CoA  (mitochondrion)
   Genes: AO090011000575

73. 3-hydroxyacyl-CoA dehydrogenase, EC 1.1.1.35
   3-hydroxystearoyl-CoA + NAD(+) <-> 3-oxostearoyl-CoA + NADH  (mitochondrion)
   Genes: AO090001000629 and AO090026000443 and AO090009000113 and AO090026000411 and AO090103000436

74. Acetyl-CoA C-acyltransferase, EC 2.3.1.16
   3-oxostearoyl-CoA + CoA <-> acetyl-CoA + palmitoyl-CoA  (mitochondrion)
   Genes: AO090003001121 and AO090005000090 and AO090026000515 and AO090012000715

75. Acetyl-CoA C-acyltransferase, EC 2.3.1.16
   3-oxopalmitoyl-CoA + CoA <-> acetyl-CoA + myristoyl-CoA  (mitochondrion)
   Genes: AO090003001121 and AO090005000090 and AO090026000515 and AO090012000715

76. Acetyl-CoA C-acyltransferase, EC 2.3.1.16
   3-oxomyristoyl-CoA + CoA <-> acetyl-CoA + lauroyl-CoA  (mitochondrion)
   Genes: AO090003001121 and AO090005000090 and AO090026000515 and AO090012000715

77. Acetyl-CoA C-acyltransferase, EC 2.3.1.16
   3-oxolauroyl-CoA + CoA <-> acetyl-CoA + decanoyl-CoA  (mitochondrion)
   Genes: AO090003001121 and AO090005000090 and AO090026000515 and AO090012000715

78. Acetyl-CoA C-acyltransferase, EC 2.3.1.16
   3-oxodecanoyl-CoA + CoA <-> acetyl-CoA + octanoyl-CoA  (mitochondrion)
   Genes: AO090003001121 and AO090005000090 and AO090026000515 and AO090012000715

79. Acetyl-CoA C-acyltransferase, EC 2.3.1.16
   3-oxooctanoyl-CoA + CoA <-> acetyl-CoA + hexanoyl-CoA  (mitochondrion)
   Genes: AO090003001121 and AO090005000090 and AO090026000515 and AO090012000715

80. Acetyl-CoA C-acyltransferase, EC 2.3.1.16
   3-oxohexanoyl-CoA + CoA <-> acetyl-CoA + butyryl-CoA  (mitochondrion)
   Genes: AO090003001121 and AO090005000090 and AO090026000515 and AO090012000715

81. Acetyl-CoA C-acyltransferase, EC 2.3.1.16
   acetoacetyl-CoA + CoA <-> 2 acetyl-CoA  (mitochondrion)
   Genes: AO090003001121 and AO090005000090 and AO090026000515 and AO090012000715

82. Acyl-CoA dehydrogenase, EC 1.3.99.3
   butyryl-CoA + FAD -> trans-but-2-enoyl-CoA + FADH2  (mitochondrion)
   Genes: AO090103000106 and ZY077810

83. Enoyl-CoA hydratase, EC 4.2.1.17
   trans-but-2-enoyl-CoA + H2O <-> 3-hydroxybutyryl-CoA  (mitochondrion)
   Genes: AO090011000575

84. 3-hydroxyacyl-CoA dehydrogenase, EC 1.1.1.35
   3-hydroxybutyryl-CoA + NAD(+) <-> acetoacetyl-CoA + NADH  (mitochondrion)
   Genes: AO090001000629 and AO090026000443 and AO090009000113 and AO090026000411 and AO090103000436

85. Acyl-coenzyme A oxidase, EC 1.3.3.6
   butyryl-CoA + oxygen -> trans-but-2-enoyl-CoA + hydrogen peroxide  (mitochondrion)
   Genes: AO090005000479

86. Acyl-CoA dehydrogenase, EC 1.3.99.3
   hexanoyl-CoA + FAD -> trans-hex-2-enoyl-CoA + FADH2  (mitochondrion)
   Genes: AO090103000106 and ZY077810

87. Enoyl-CoA hydratase, EC 4.2.1.17
   trans-hex-2-enoyl-CoA + H2O <-> 3-hydroxyhexanoyl-CoA  (mitochondrion)
   Genes: AO090011000575

88. 3-hydroxyacyl-CoA dehydrogenase, EC 1.1.1.35
   3-hydroxyhexanoyl-CoA + NAD(+) <-> 3-oxohexanoyl-CoA + NADH  (mitochondrion)
   Genes: AO090001000629 and AO090026000443 and AO090009000113 and AO090026000411 and AO090103000436

89. Acyl-coenzyme A oxidase, EC 1.3.3.6
   hexanoyl-CoA + oxygen -> trans-hex-2-enoyl-CoA + hydrogen peroxide  (mitochondrion)
   Genes: AO090005000479

90. Very-long-chain acyl-CoA dehydrogenase, EC 1.3.99.13
   octanoyl-CoA + FAD -> trans-oct-2-enoyl-CoA + FADH2  (mitochondrion)
   Genes: AO090005000482

91. Enoyl-CoA hydratase, EC 4.2.1.17
   trans-oct-2-enoyl-CoA + H2O <-> 3-hydroxyoctanoyl-CoA  (mitochondrion)
   Genes: AO090011000575

92. 3-hydroxyacyl-CoA dehydrogenase, EC 1.1.1.35
   3-hydroxyoctanoyl-CoA + NAD(+) <-> 3-oxooctanoyl-CoA + NADH  (mitochondrion)
   Genes: AO090001000629 and AO090026000443 and AO090009000113 and AO090026000411 and AO090103000436

93. Acyl-CoA dehydrogenase, EC 1.3.99.13
   octanoyl-CoA + FAD -> trans-oct-2-enoyl-CoA + FADH2  (mitochondrion)
   Genes: AO090005000521 and AO090009000596 and AO090102000172 and AO090012000150 and AO090005000494 and AO090023000711 and ZY077810

94. Acyl-coenzyme A oxidase, EC 1.3.3.6
   octanoyl-CoA + oxygen -> trans-oct-2-enoyl-CoA + hydrogen peroxide  (mitochondrion)
   Genes: AO090005000479

95. Very-long-chain acyl-CoA dehydrogenase, EC 1.3.99.13
   decanoyl-CoA + FAD -> trans-dec-2-enoyl-CoA + FADH2  (mitochondrion)
   Genes: AO090005000482

96. Enoyl-CoA hydratase, EC 4.2.1.17
   trans-dec-2-enoyl-CoA + H2O <-> 3-hydroxydecanoyl-CoA  (mitochondrion)
   Genes: AO090011000575

97. 3-hydroxyacyl-CoA dehydrogenase, EC 1.1.1.35
   3-hydroxydecanoyl-CoA + NAD(+) <-> 3-oxodecanoyl-CoA + NADH  (mitochondrion)
   Genes: AO090001000629 and AO090026000443 and AO090009000113 and AO090026000411 and AO090103000436

98. Acyl-CoA dehydrogenase, EC 1.3.99.13
   decanoyl-CoA + FAD -> trans-dec-2-enoyl-CoA + FADH2  (mitochondrion)
   Genes: AO090005000521 and AO090009000596 and AO090102000172 and AO090012000150 and AO090005000494 and AO090023000711 and ZY077810

99. Acyl-coenzyme A oxidase, EC 1.3.3.6
   decanoyl-CoA + oxygen -> trans-dec-2-enoyl-CoA + hydrogen peroxide  (mitochondrion)
   Genes: AO090005000479

100. Very-long-chain acyl-CoA dehydrogenase, EC 1.3.99.13
   lauroyl-CoA + FAD -> trans-dodec-2-enoyl-CoA + FADH2  (mitochondrion)
   Genes: AO090005000482

101. Enoyl-CoA hydratase, EC 4.2.1.17
   trans-dodec-2-enoyl-CoA + H2O <-> 3-hydroxylauroyl-CoA  (mitochondrion)
   Genes: AO090011000575

102. 3-hydroxyacyl-CoA dehydrogenase, EC 1.1.1.35
   3-hydroxylauroyl-CoA + NAD(+) <-> 3-oxolauroyl-CoA + NADH  (mitochondrion)
   Genes: AO090001000629 and AO090026000443 and AO090009000113 and AO090026000411 and AO090103000436

103. Acyl-CoA dehydrogenase, EC 1.3.99.13
   lauroyl-CoA + FAD -> trans-dodec-2-enoyl-CoA + FADH2  (mitochondrion)
   Genes: AO090005000521 and AO090009000596 and AO090102000172 and AO090012000150 and AO090005000494 and AO090023000711 and ZY077810

104. Acyl-coenzyme A oxidase, EC 1.3.3.6
   lauroyl-CoA + oxygen -> trans-dodec-2-enoyl-CoA + hydrogen peroxide  (mitochondrion)
   Genes: AO090005000479

105. Very-long-chain acyl-CoA dehydrogenase, EC 1.3.99.13
   myristoyl-CoA + FAD -> trans-tetradec-2-enoyl-CoA + FADH2  (mitochondrion)
   Genes: AO090005000482

106. Enoyl-CoA hydratase, EC 4.2.1.17
   trans-tetradec-2-enoyl-CoA + H2O <-> 3-hydroxymyristoyl-CoA  (mitochondrion)
   Genes: AO090011000575

107. 3-hydroxyacyl-CoA dehydrogenase, EC 1.1.1.35
   3-hydroxymyristoyl-CoA + NAD(+) <-> 3-oxomyristoyl-CoA + NADH  (mitochondrion)
   Genes: AO090001000629 and AO090026000443 and AO090009000113 and AO090026000411 and AO090103000436

108. Acyl-CoA dehydrogenase, EC 1.3.99.13
   myristoyl-CoA + FAD -> trans-tetradec-2-enoyl-CoA + FADH2  (mitochondrion)
   Genes: AO090005000521 and AO090009000596 and AO090102000172 and AO090012000150 and AO090005000494 and AO090023000711 and ZY077810

109. Acyl-coenzyme A oxidase, EC 1.3.3.6
   myristoyl-CoA + oxygen -> trans-tetradec-2-enoyl-CoA + hydrogen peroxide  (mitochondrion)
   Genes: AO090005000479

110. Very-long-chain acyl-CoA dehydrogenase, EC 1.3.99.13
   palmitoyl-CoA + FAD -> trans-hexadec-2-enoyl-CoA + FADH2  (mitochondrion)
   Genes: AO090005000482

111. Enoyl-CoA hydratase, EC 4.2.1.17
   trans-hexadec-2-enoyl-CoA + H2O <-> 3-hydroxypalmitoyl-CoA  (mitochondrion)
   Genes: AO090011000575

112. 3-hydroxyacyl-CoA dehydrogenase, EC 1.1.1.35
   3-hydroxypalmitoyl-CoA + NAD(+) <-> 3-oxopalmitoyl-CoA + NADH  (mitochondrion)
   Genes: AO090001000629 and AO090026000443 and AO090009000113 and AO090026000411 and AO090103000436

113. Acyl-CoA dehydrogenase, EC 1.3.99.13
   palmitoyl-CoA + FAD -> trans-hexadec-2-enoyl-CoA + FADH2  (mitochondrion)
   Genes: AO090005000521 and AO090009000596 and AO090102000172 and AO090012000150 and AO090005000494 and AO090023000711 and ZY077810

114. Acyl-coenzyme A oxidase, EC 1.3.3.6
   palmitoyl-CoA + oxygen -> trans-hexadec-2-enoyl-CoA + hydrogen peroxide  (mitochondrion)
   Genes: AO090005000479

115. Acyl-CoA dehydrogenase, EC 1.3.99.13
   stearoyl-CoA + FAD -> trans-octadec-2-enoyl-CoA + FADH2  (mitochondrion)
   Genes: AO090005000521 and AO090009000596 and AO090102000172 and AO090012000150 and AO090005000494 and AO090023000711 and ZY077810

116. Acyl-coenzyme A oxidase, EC 1.3.3.6
   stearoyl-CoA + oxygen -> trans-octadec-2-enoyl-CoA + hydrogen peroxide  (mitochondrion)
   Genes: AO090005000479

Genes: AO090102000633, AO090102000634, AO090011000642, AO090023000529, AO090038000487, AO090005000482, AO090005000521, AO090009000596, AO090102000172, AO090012000150, AO090005000494, AO090023000711, ZY077810, AO090005000479, AO090011000575, AO090001000629, AO090026000443, AO090009000113, AO090026000411, AO090103000436, AO090003001121, AO090005000090, AO090026000515, AO090012000715, AO090103000106

Subsystem: Fatty acid metabolism